# Fatty acid degradation - Pseudomonas soli
KEGG pathway pmos00071
Organism: Pseudomonas soli (Prokaryotes > Bacteria > other Gammaproteobacteria > Pseudomonas)
The steps and any description are KEGG's general ones. This genome's genes are matched to them by orthology.
Only part of this genome's gene assignments is listed here.
Class: Metabolism > Lipid metabolism

## beta-Oxidation (module M00087, complete in this genome)
Step 1: Palmitoyl-CoA => trans-Hexadec-2-enoyl-CoA. Palmitoyl-CoA + FAD <=> trans-Hexadec-2-enoyl-CoA + FADH2 (R01279, EC 1.3.99.-). Catalysed by acyl-CoA dehydrogenase: fadE (O165_003580).
Step 2: trans-Hexadec-2-enoyl-CoA <=> (S)-3-Hydroxyhexadecanoyl-CoA. (S)-3-Hydroxyhexadecanoyl-CoA <=> trans-Hexadec-2-enoyl-CoA + H2O (R04738, EC 4.2.1.17). Catalysed by enoyl-CoA hydratase: O165_009560, O165_009855, O165_014285, O165_024265; 3-hydroxyacyl-CoA dehydrogenase / enoyl-CoA hydratase / 3-hydroxybutyryl-CoA epimerase / enoyl-CoA isomerase: fadB (O165_004555).
Step 3: (S)-3-Hydroxyhexadecanoyl-CoA <=> 3-Oxopalmitoyl-CoA. (S)-3-Hydroxyhexadecanoyl-CoA + NAD+ <=> 3-Oxopalmitoyl-CoA + NADH + H+ (R04737, EC 1.1.1.35). Catalysed by 3-hydroxyacyl-CoA dehydrogenase / enoyl-CoA hydratase / 3-hydroxybutyryl-CoA epimerase / enoyl-CoA isomerase: fadB.
Step 4: 3-Oxopalmitoyl-CoA <=> Tetradecanoyl-CoA + Acetyl-CoA. Tetradecanoyl-CoA + Acetyl-CoA <=> CoA + 3-Oxopalmitoyl-CoA (R03991, EC 2.3.1.16). Catalysed by acetyl-CoA acyltransferase: fadA (O165_004560).
Step 5: Tetradecanoyl-CoA => trans-Tetradec-2-enoyl-CoA. Tetradecanoyl-CoA + FAD <=> trans-Tetradec-2-enoyl-CoA + FADH2 (R03990, EC 1.3.99.-). Catalysed by acyl-CoA dehydrogenase: fadE.
Step 6: trans-Tetradec-2-enoyl-CoA <=> (S)-3-Hydroxytetradecanoyl-CoA. (S)-3-Hydroxytetradecanoyl-CoA <=> trans-Tetradec-2-enoyl-CoA + H2O (R04740, EC 4.2.1.17). Catalysed by enoyl-CoA hydratase: O165_009560, O165_009855, O165_014285, O165_024265; 3-hydroxyacyl-CoA dehydrogenase / enoyl-CoA hydratase / 3-hydroxybutyryl-CoA epimerase / enoyl-CoA isomerase: fadB.
Step 7: (S)-3-Hydroxytetradecanoyl-CoA <=> 3-Oxotetradecanoyl-CoA. (S)-3-Hydroxytetradecanoyl-CoA + NAD+ <=> 3-Oxotetradecanoyl-CoA + NADH (R04739, EC 1.1.1.35). Catalysed by 3-hydroxyacyl-CoA dehydrogenase / enoyl-CoA hydratase / 3-hydroxybutyryl-CoA epimerase / enoyl-CoA isomerase: fadB.
Step 8: 3-Oxotetradecanoyl-CoA <=> Lauroyl-CoA + Acetyl-CoA. Lauroyl-CoA + Acetyl-CoA <=> CoA + 3-Oxotetradecanoyl-CoA (R03858, EC 2.3.1.16). Catalysed by acetyl-CoA acyltransferase: fadA.
Step 9: Lauroyl-CoA => 2-trans-Dodecenoyl-CoA. Lauroyl-CoA + FAD <=> 2-trans-Dodecenoyl-CoA + FADH2 (R03857, EC 1.3.99.-). Catalysed by acyl-CoA dehydrogenase: fadE.
Step 10: 2-trans-Dodecenoyl-CoA <=> (S)-3-Hydroxydodecanoyl-CoA. (S)-3-Hydroxydodecanoyl-CoA <=> 2-trans-Dodecenoyl-CoA + H2O (R04170, EC 4.2.1.17). Catalysed by enoyl-CoA hydratase: O165_009560, O165_009855, O165_014285, O165_024265; 3-hydroxyacyl-CoA dehydrogenase / enoyl-CoA hydratase / 3-hydroxybutyryl-CoA epimerase / enoyl-CoA isomerase: fadB.
Step 11: (S)-3-Hydroxydodecanoyl-CoA <=> 3-Oxododecanoyl-CoA. (S)-3-Hydroxydodecanoyl-CoA + NAD+ <=> 3-Oxododecanoyl-CoA + NADH + H+ (R04741, EC 1.1.1.35). Catalysed by 3-hydroxyacyl-CoA dehydrogenase / enoyl-CoA hydratase / 3-hydroxybutyryl-CoA epimerase / enoyl-CoA isomerase: fadB.
Step 12: 3-Oxododecanoyl-CoA <=> Decanoyl-CoA + Acetyl-CoA. Decanoyl-CoA + Acetyl-CoA <=> CoA + 3-Oxododecanoyl-CoA (R04742, EC 2.3.1.16). Catalysed by acetyl-CoA acyltransferase: fadA.
Step 13: Decanoyl-CoA => trans-Dec-2-enoyl-CoA. Decanoyl-CoA + FAD <=> trans-Dec-2-enoyl-CoA + FADH2 (R04754, EC 1.3.99.-). Catalysed by acyl-CoA dehydrogenase: fadE.
Step 14: trans-Dec-2-enoyl-CoA <=> (S)-Hydroxydecanoyl-CoA. (S)-Hydroxydecanoyl-CoA <=> trans-Dec-2-enoyl-CoA + H2O (R04744, EC 4.2.1.17). Catalysed by enoyl-CoA hydratase: O165_009560, O165_009855, O165_014285, O165_024265; 3-hydroxyacyl-CoA dehydrogenase / enoyl-CoA hydratase / 3-hydroxybutyryl-CoA epimerase / enoyl-CoA isomerase: fadB.
Step 15: (S)-Hydroxydecanoyl-CoA <=> 3-Oxodecanoyl-CoA. Reaction R04743.
Step 16: 3-Oxodecanoyl-CoA <=> Octanoyl-CoA + Acetyl-CoA. Octanoyl-CoA + Acetyl-CoA <=> CoA + 3-Oxodecanoyl-CoA (R03778, EC 2.3.1.16). Catalysed by acetyl-CoA acyltransferase: fadA.
Step 17: Octanoyl-CoA => trans-Oct-2-enoyl-CoA. Octanoyl-CoA + FAD <=> trans-Oct-2-enoyl-CoA + FADH2 (R03777, EC 1.3.99.-). Catalysed by acyl-CoA dehydrogenase: fadE.
Step 18: trans-Oct-2-enoyl-CoA <=> (S)-3-Hydroxyoctanoyl-CoA. (S)-3-Hydroxyoctanoyl-CoA <=> trans-Oct-2-enoyl-CoA + H2O (R04746, EC 4.2.1.17). Catalysed by enoyl-CoA hydratase: O165_009560, O165_009855, O165_014285, O165_024265; 3-hydroxyacyl-CoA dehydrogenase / enoyl-CoA hydratase / 3-hydroxybutyryl-CoA epimerase / enoyl-CoA isomerase: fadB.
Step 19: (S)-3-Hydroxyoctanoyl-CoA <=> 3-Oxooctanoyl-CoA. (S)-3-Hydroxyoctanoyl-CoA + NAD+ <=> 3-Oxooctanoyl-CoA + NADH + H+ (R04745, EC 1.1.1.35). Catalysed by 3-hydroxyacyl-CoA dehydrogenase / enoyl-CoA hydratase / 3-hydroxybutyryl-CoA epimerase / enoyl-CoA isomerase: fadB.
Step 20: 3-Oxooctanoyl-CoA <=> Hexanoyl-CoA + Acetyl-CoA. Hexanoyl-CoA + Acetyl-CoA <=> CoA + 3-Oxooctanoyl-CoA (R04747, EC 2.3.1.16). Catalysed by acetyl-CoA acyltransferase: fadA.
Step 21: Hexanoyl-CoA => trans-Hex-2-enoyl-CoA. Hexanoyl-CoA + FAD <=> trans-Hex-2-enoyl-CoA + FADH2 (R04751, EC 1.3.8.1, 1.3.99.-). Catalysed by butyryl-CoA dehydrogenase: O165_014290; acyl-CoA dehydrogenase: fadE.
Step 22: trans-Hex-2-enoyl-CoA <=> (S)-Hydroxyhexanoyl-CoA. (S)-Hydroxyhexanoyl-CoA <=> trans-Hex-2-enoyl-CoA + H2O (R04749, EC 4.2.1.17). Catalysed by enoyl-CoA hydratase: O165_009560, O165_009855, O165_014285, O165_024265; 3-hydroxyacyl-CoA dehydrogenase / enoyl-CoA hydratase / 3-hydroxybutyryl-CoA epimerase / enoyl-CoA isomerase: fadB.
Step 23: (S)-Hydroxyhexanoyl-CoA <=> 3-Oxohexanoyl-CoA. (S)-Hydroxyhexanoyl-CoA + NAD+ <=> 3-Oxohexanoyl-CoA + NADH + H+ (R04748, EC 1.1.1.35). Catalysed by 3-hydroxyacyl-CoA dehydrogenase / enoyl-CoA hydratase / 3-hydroxybutyryl-CoA epimerase / enoyl-CoA isomerase: fadB.
Step 24: 3-Oxohexanoyl-CoA <=> Butanoyl-CoA + Acetyl-CoA. Acetyl-CoA + Butanoyl-CoA <=> CoA + 3-Oxohexanoyl-CoA (R01177, EC 2.3.1.16, 2.3.1.9). Catalysed by acetyl-CoA C-acetyltransferase: O165_007660, O165_011895, O165_014295, O165_018745, O165_019205; acetyl-CoA acyltransferase: fadA.
Step 25: Butanoyl-CoA => Crotonoyl-CoA. Butanoyl-CoA + FAD <=> FADH2 + Crotonoyl-CoA (R01175, EC 1.3.8.1, 1.3.99.-). Catalysed by butyryl-CoA dehydrogenase: O165_014290; acyl-CoA dehydrogenase: fadE.
Step 26: Crotonoyl-CoA <=> (S)-3-Hydroxybutanoyl-CoA. (S)-3-Hydroxybutanoyl-CoA <=> Crotonoyl-CoA + H2O (R03026, EC 4.2.1.17). Catalysed by enoyl-CoA hydratase: O165_009560, O165_009855, O165_014285, O165_024265; 3-hydroxyacyl-CoA dehydrogenase / enoyl-CoA hydratase / 3-hydroxybutyryl-CoA epimerase / enoyl-CoA isomerase: fadB.
Step 27: (S)-3-Hydroxybutanoyl-CoA <=> Acetoacetyl-CoA. (S)-3-Hydroxybutanoyl-CoA + NAD+ <=> Acetoacetyl-CoA + NADH + H+ (R01975, EC 1.1.1.35). Catalysed by 3-hydroxyacyl-CoA dehydrogenase / enoyl-CoA hydratase / 3-hydroxybutyryl-CoA epimerase / enoyl-CoA isomerase: fadB.
Step 28: Acetoacetyl-CoA <=> Acetyl-CoA. 2 Acetyl-CoA <=> CoA + Acetoacetyl-CoA (R00238, EC 2.3.1.16, 2.3.1.9). Catalysed by acetyl-CoA C-acetyltransferase: O165_007660, O165_011895, O165_014295, O165_018745, O165_019205; acetyl-CoA acyltransferase: fadA.

## Further reactions
* Hexadecanoic acid <=> Palmitoyl-CoA. ATP + Hexadecanoic acid + CoA <=> AMP + Palmitoyl-CoA + Diphosphate (R01280, EC 6.2.1.3). Catalysed by long-chain-fatty-acid---CoA ligase: O165_002335, O165_002340.
* (S)-3-Hydroxybutanoyl-CoA <=> (R)-3-Hydroxybutanoyl-CoA (R03276, EC 5.1.2.3). Catalysed by 3-hydroxyacyl-CoA dehydrogenase / enoyl-CoA hydratase / 3-hydroxybutyryl-CoA epimerase / enoyl-CoA isomerase: fadB.
* Glutaryl-CoA => Crotonoyl-CoA. Glutaryl-CoA + FAD <=> FADH2 + Crotonoyl-CoA + CO2 (R02487, EC 1.3.8.6). Catalysed by glutaryl-CoA dehydrogenase: O165_024785.
* cis,cis-3,6-Dodecadienoyl-CoA <=> trans,cis-Lauro-2,6-dienoyl-CoA (R04756, EC 5.3.3.8). Catalysed by 3-hydroxyacyl-CoA dehydrogenase / enoyl-CoA hydratase / 3-hydroxybutyryl-CoA epimerase / enoyl-CoA isomerase: fadB.
* Primary alcohol <=> Aldehyde. Primary alcohol + NAD+ <=> Aldehyde + NADH + H+ (R00623, EC 1.1.1.1). Catalysed by alcohol dehydrogenase: O165_008185.

## Modules complete in this genome
* beta-Oxidation, acyl-CoA synthesis (M00086)
* beta-Oxidation (M00087)
